AGORA2 Lachnospiraceae nov ERR1204066: Reactions with no subsystem
Organism: Lachnospiraceae nov ERR1204066
1 reaction.

1. bio1
   0.0030965 10-Formyltetrahydrofolate + 0.0030965 2-Demethylmenaquinone 8 + 0.0030965 5-Methyltetrahydrofolate + 0.0030965 acyl carrier protein + 0.025011 Peptidoglycan polymer (n subunits) + 0.0030965 Adenosylcobalamin + 0.42793 L-alanine + 0.0030965 S-Adenosyl-L-methionine + 0.2467 L-arginine + 0.20083 L-asparagine + 0.20083 L-aspartate + 40.1102 ATP + 0.0030965 calcium(2+) + 0.0030965 Chloride + 0.010648 cardiolipin (tetraoctadecanoyl, n-C18:0) + 0.010648 cardiolipin (14-methyl-hexadecanoyl, anteiso-C17) + 0.010648 cardiolipin (15-methyl-hexadecanoyl, iso-C17) + 0.0030965 CoA + 0.0030965 Co2+ + 0.084104 CTP + 0.0030965 Cu2+ + 0.076147 L-cysteine + 0.020764 dATP + 0.011283 dCTP + 0.011283 dGTP + DNA replication + 0.020764 dTTP + 0.0030965 FAD + 0.0030965 Fe2+ + 0.0030965 Fe3+ + 0.21909 L-glutamine + 0.21909 L-glutamate + 0.50987 Glycine + 0.001806 glycerol teichoic acid (n=45), linked, unsubstituted + 0.001806 glycerol teichoic acid (n=45), linked, D-ala substituted + 0.001806 glycerol teichoic acid (n=45), linked, glucose substituted + 0.0030965 Reduced glutathione + 0.13541 GTP + 35.5403 H2O + 0.079264 L-histidine + 0.2418 L-isoleucine + 0.0030965 potassium + 0.37539 L-leucine + 0.28544 L-lysine + 0.1278 L-methionine + 0.0030965 magnesium + 0.0030965 Mn2+ + 0.0030965 Menaquinone 8 + 0.0030965 NAD+ + 0.0030965 NADP+ + 0.010648 phosphatidylethanolamine (dioctadecanoyl, n-C18:0) + 0.010648 Phosphatidylethanolamine (14-methyl-hexadecanoyl, anteiso-C17) + 0.010648 Phosphatidylethanolamine (15-methyl-hexadecanoyl, iso-C17) + 0.010648 Phosphatidylglycerol (dioctadecanoyl, n-C18:0) + 0.010648 Phosphatidylglycerol (14-methyl-hexadecanoyl, anteiso-C17) + 0.010648 Phosphatidylglycerol (15-methyl-hexadecanoyl, iso-C17) + 0.15452 L-phenylalanine + 0.0030965 Protoheme + 0.18435 L-proline + Protein biosynthesis + 0.0030965 Putrescine + 0.0030965 Pyridoxal 5-phosphate + 0.0030965 Ubiquinone-8 + 0.0030965 Riboflavin + RNA transcription + 0.17946 L-serine + 0.0030965 Siroheme + 0.0030965 sulfate + 0.0030965 Spermidine + 0.001885 minor teichoic acid (acetylgalactosamine glucose phosphate, n=30) + 0.0030965 5,6,7,8-Tetrahydrofolate + 0.0030965 Thiamine diphosphate + 0.21107 L-threonine + 0.047202 L-tryptophan + 0.12068 L-tyrosine + 0.025011 Undecaprenyl diphosphate + 0.090832 UTP + 0.35223 L-valine + 0.0030965 Zinc -> 0.025011 Peptidoglycan polymer (n-1 subunits) + 40 ADP + 0.0030965 apoprotein + Produced biomass + 0.0030965 Cobinamide + 0.0030965 5,6-Dimethylbenzimidazole + 40 H+ + 39.9969 phosphate + 0.48461 Diphosphate  (cytoplasm)